Pathway: Galactose metabolism - Solidesulfovibrio carbinolicus
KEGG pathway dcb00052
Organism: Solidesulfovibrio carbinolicus (Prokaryotes > Bacteria > Thermodesulfobacteriota > Solidesulfovibrio)
The steps and any description are KEGG's general ones. This genome's genes are matched to them by orthology.
Class: Metabolism > Carbohydrate metabolism

[Reactions]
  UDP-alpha-D-galactose <=> UDP-alpha-D-galactofuranose (R00505, EC 5.4.99.9). Catalysed by UDP-galactopyranose mutase: C3Y92_04420.
  D-Tagatose 6-phosphate <=> D-Tagatose 1,6-bisphosphate. D-Tagatose 6-phosphate + ATP <=> D-Tagatose 1,6-bisphosphate + ADP (R03236, EC 2.7.1.11). Catalysed by 6-phosphofructokinase 1: C3Y92_03630, C3Y92_15425.
  D-Tagatose 6-phosphate <=> D-Tagatose 1,6-bisphosphate. CTP + D-Tagatose 6-phosphate <=> CDP + D-Tagatose 1,6-bisphosphate (R03237, EC 2.7.1.11). Catalysed by 6-phosphofructokinase 1: C3Y92_03630, C3Y92_15425.
  D-Tagatose 6-phosphate <=> D-Tagatose 1,6-bisphosphate. UTP + D-Tagatose 6-phosphate <=> UDP + D-Tagatose 1,6-bisphosphate (R03238, EC 2.7.1.11). Catalysed by 6-phosphofructokinase 1: C3Y92_03630, C3Y92_15425.
  D-Tagatose 6-phosphate <=> D-Tagatose 1,6-bisphosphate. ITP + D-Tagatose 6-phosphate <=> IDP + D-Tagatose 1,6-bisphosphate (R03239, EC 2.7.1.11). Catalysed by 6-phosphofructokinase 1: C3Y92_03630, C3Y92_15425.
  alpha-D-Glucose <=> alpha-D-Glucose 6-phosphate. ATP + alpha-D-Glucose <=> ADP + alpha-D-Glucose 6-phosphate (R01786, EC 2.7.1.2). Catalysed by glucokinase: C3Y92_15515.
  D-Glucose 1-phosphate <=> UDP-glucose. UTP + D-Glucose 1-phosphate <=> Diphosphate + UDP-glucose (R00289, EC 2.7.7.9). Catalysed by UTP--glucose-1-phosphate uridylyltransferase: galU (C3Y92_11860).
  D-Glucose 1-phosphate <=> alpha-D-Glucose 6-phosphate (R00959, EC 5.4.2.2). Catalysed by phosphoglucomutase: C3Y92_11715; phosphomannomutase / phosphoglucomutase: C3Y92_12555.

[Compounds on the reference map, across all species]
UDP-glucose; D-Glucose; UDP-alpha-D-galactose; D-Fructose 6-phosphate; Sucrose; D-Fructose; D-Glucose 1-phosphate; Glycerone phosphate; Glycerol; D-Glyceraldehyde 3-phosphate; D-Galactose; myo-Inositol; D-Mannose; Lactose; alpha-D-Glucose; alpha-D-Galactose 1-phosphate; Raffinose; D-Glyceraldehyde; alpha-D-Glucose 6-phosphate; D-Sorbitol; D-Tagatose; D-Galactonate; alpha-D-Galactose; D-Tagatose 6-phosphate; D-Galactose 6-phosphate; N-Acetyl-D-galactosamine; 2-Dehydro-3-deoxy-D-galactonate; alpha-D-Galactosyl-(1->3)-1D-myo-inositol; 2-Dehydro-3-deoxy-6-phospho-D-galactonate; Stachyose; Galactitol; D-Galactosamine; D-Galactono-1,5-lactone; D-Galactono-1,4-lactone; UDP-alpha-D-galactofuranose; D-Tagatose 1,6-bisphosphate; Lactose 6'-phosphate; Melibiitol; Epimelibiose; 3-beta-D-Galactosyl-sn-glycerol; Melibiose; D-Gal alpha 1->6D-Gal alpha 1->6D-Glucose; Galactan; Galactitol 1-phosphate; N-Acetyl-D-galactosamine 6-phosphate; D-Galactosamine 6-phosphate

[Modules complete in this genome]
  UDP-Galf biosynthesis, UDP-Glc => UDP-Galf (M01004)

[Related pathways]
  Glycolysis / Gluconeogenesis; Pentose phosphate pathway; Pentose and glucuronate interconversions; Fructose and mannose metabolism; Amino sugar and nucleotide sugar metabolism
